Cellular respiration > oxidative phosphorylation > NADH dehydrogenase complex > non-core components
Arabidopsis thaliana, MapMan bin assignment (Mercator4 X4, Ensembl Plants 39)

Identifier: 2.4.1.4
Parent bin: Cellular respiration > oxidative phosphorylation > NADH dehydrogenase complex
Child terms with annotated genes: Cellular respiration > oxidative phosphorylation > NADH dehydrogenase complex > non-core components > alpha subcomplex (9); Cellular respiration > oxidative phosphorylation > NADH dehydrogenase complex > non-core components > beta subcomplex (6); Cellular respiration > oxidative phosphorylation > NADH dehydrogenase complex > non-core components > NduFS5 component (2); Cellular respiration > oxidative phosphorylation > NADH dehydrogenase complex > non-core components > NduFS6 component (1); Cellular respiration > oxidative phosphorylation > NADH dehydrogenase complex > non-core components > carbonic anhydrase component (3)

Cellular respiration > oxidative phosphorylation > NADH dehydrogenase complex > non-core components > alpha subcomplex (9):
AT2G20360, AT2G33220, AT3G03100, AT3G06310, AT3G12260, AT4G28005, AT5G18800, AT5G52840, MEE4

Cellular respiration > oxidative phosphorylation > NADH dehydrogenase complex > non-core components > beta subcomplex (6):
AT1G14450, AT1G49140, AT2G02050, AT2G02510, AT2G42310, AT3G18410

Cellular respiration > oxidative phosphorylation > NADH dehydrogenase complex > non-core components > NduFS5 component (2):
AT2G47690, AT3G62790

Cellular respiration > oxidative phosphorylation > NADH dehydrogenase complex > non-core components > NduFS6 component (1):
AT3G03070

Cellular respiration > oxidative phosphorylation > NADH dehydrogenase complex > non-core components > carbonic anhydrase component (3):
GAMMA CA3, GAMMA CA2, GAMMA CA1
